L-alanine degradation via dehydrogenase pathway in Cellulomonas fimi

Class: Amino-acid degradation. Proteins placed by automatic annotation (unreviewed entries).

Sub-pathway: NH(3) and pyruvate from L-alanine
Step 1 of 1: alanine dehydrogenase (EC 1.4.1.1). Genes: ald (HIR71_10985, A0A7Y0LZF4)
  L-alanine + NAD(+) + H2O = pyruvate + NH4(+) + NADH + H(+) [RHEA:18405]
